EMBL GEMs Marinobacter hydrocarbonoclasticus ATCC 49840, a genome-scale metabolic model of Marinobacter hydrocarbonoclasticus ATCC 49840: subsystems with one or two reactions
The model file names no subsystems; reactions are grouped by the subsystem or pathway that their identifiers have in BiGG, VMH, KEGG or MetaCyc, so a group may be only a fragment of its pathway.

1. 3-oxoadipyl-CoA thiolase, EC 2.3.1.174
   Coenzyme A + 3-Oxoadipyl-CoA → Acetyl-CoA + Succinyl-CoA  (cytosol)
   Genes: pcaF or MARHY_RS14810
Subsystem: Benzoate degradation

1. 5 carboxymethyl 2 hydroxymuconate delta isomerase, EC 5.3.3.10
   5-Carboxymethyl-2-hydroxymuconate → 5-Carboxy-2-oxohept-3-enedioate  (cytosol)
2. 2-hydroxyhepta-2,4-diene-1,7-dioate isomerase
   2-Hydroxyhepta-2-4-dienedioate ⇌ 2-Oxohept-3-ene-1,7-dioate  (cytosol)
   Genes: MARHY_RS12910
Subsystem: Tyrosine metabolism

1. Phosphoacetylglucosamine mutase, EC 5.4.2.3
   N-Acetyl-D-glucosamine 6-phosphate ⇌ N-Acetyl-D-glucosamine 1-phosphate  (cytosol)
Subsystem: Aminosugars metabolism

1. Acetyl-CoA synthase (propionate), EC 6.2.1.17
   ATP + Coenzyme A + Propionate (n-C3:0) → AMP + Propanoyl-CoA + Diphosphate  (cytosol)
   Genes: WP_011785213.1 or MARHY_RS00375
2. (S)-Methylmalonate semialdehyde:NAD+ oxidoreductase (CoA-propanoylating), EC 1.2.1.27
   Coenzyme A + Nicotinamide adenine dinucleotide + (S)-Methylmalonate semialdehyde → CO2 + Nicotinamide adenine dinucleotide - reduced + Propanoyl-CoA  (cytosol)
   Genes: MARHY_RS05245
Subsystem: Propanoate metabolism

1. Deoxycytidine kinase, EC 2.7.1.145, 2.7.1.213, 2.7.1.74
   ATP + Deoxycytidine → ADP + DCMP + H+  (cytosol)
Subsystem: Nucleotides and nucleic acids

1. Acetamide transport, extracellular
   Acetamide [extracellular space] ⇌ Acetamide [cytosol]
Subsystem: Transport of unknown mechanism

1. 4 amino 5 hydroxymethyl 2 methylpyrimidine synthetase
   5-amino-1-(5-phospho-D-ribosyl)imidazole + 2 H+ → 4-Amino-5-hydroxymethyl-2-methylpyrimidine + Glycolaldehyde + Phosphate  (cytosol)
2. Thiaminase, EC 3.5.99.2
   H2O + Thiamin → 4-Amino-5-hydroxymethyl-2-methylpyrimidine + 4-Methyl-5-(2-hydroxyethyl)-thiazole + H+  (cytosol)
Subsystem: Thiamine metabolism

1. Phosphoribosylaminoimidazole carboxylase, EC 4.1.1.21
   5-amino-1-(5-phospho-D-ribosyl)imidazole + CO2 ⇌ 5-amino-1-(5-phospho-D-ribosyl)imidazole-4-carboxylate + H+  (cytosol)
   Genes: purE and MARHY_RS06090
Subsystem: IMP Biosynthesis

1. Alcohol dehydrogenase  glycerol  NADP, EC 1.1.1.72
   D-Glyceraldehyde + H+ + Nicotinamide adenine dinucleotide phosphate - reduced → Glycerol + Nicotinamide adenine dinucleotide phosphate  (cytosol)
   Genes: MARHY_RS13500
2. D-Glyceraldehyde dehydrogenase, EC 1.2.1.3
   D-Glyceraldehyde + H2O + Nicotinamide adenine dinucleotide → (R)-Glycerate + 2 H+ + Nicotinamide adenine dinucleotide - reduced  (cytosol)
   Genes: MARHY_RS13580
Subsystem: Glycerolipid metabolism

1. Adenosine 5'-phosphosulfate reductase;, EC 1.8.4.10
   Adenosine 5'-phosphosulfate + Reduced thioredoxin → AMP + 2 H+ + Sulfite + Oxidized thioredoxin  (cytosol)
   Genes: MARHY_RS08175
2. Sulfite reductase (NADPH2), EC 1.8.1.2
   5 H+ + 3 Nicotinamide adenine dinucleotide phosphate - reduced + Sulfite → 3 H2O + Hydrogen sulfide + 3 Nicotinamide adenine dinucleotide phosphate  (cytosol)
   Genes: MARHY_RS09110 and MARHY_RS08445
Subsystem: Sulfur metabolism

1. Betaine-aldehyde dehydrogenase, EC 1.2.1.8
   Betaine aldehyde + H2O + Nicotinamide adenine dinucleotide → Glycine betaine + 2 H+ + Nicotinamide adenine dinucleotide - reduced  (cytosol)
   Genes: betB
2. SER AL, EC 4.3.1.19
   L-Serine → H+ + Pyruvate + Ammonia  (cytosol)
   Genes: ilvA
Subsystem: Glycine, serine and threonine metabolism

1. Betaine-aldehyde dehydrogenase, EC 1.2.1.8
   Betaine aldehyde + H2O + Nicotinamide adenine dinucleotide phosphate → Glycine betaine + 2 H+ + Nicotinamide adenine dinucleotide phosphate - reduced  (cytosol)
   Genes: betB
Subsystem: Alternate Carbon and Nitrogen source, Amines and Polyamines Metabolism

1. Catechol 2 3 dioxygenase, EC 1.13.11.2
   O2 + Catechol → 2-Hydroxymuconate semialdehyde  (cytosol)
2. 2 hydroxymuconic semi aldehyde, EC 3.7.1.9
   H2O + 2-Hydroxymuconate semialdehyde → Formate + 2 H+ + 2-Oxopent-4-enoate  (cytosol)
   Genes: MARHY_RS03920
Subsystem: Aromatic Compounds Degradation, Toluene Pathway

1. Cellobiose phosphorylase, EC 2.4.1.20
   Phosphate + Cellobiose ⇌ D-Glucose 1-phosphate + D-Glucose  (cytosol)
Subsystem: Cellulose Metabolism

1. Choline dehydrogenase  FAD dependent, EC 1.1.99.1
   Choline + Flavin adenine dinucleotide oxidized → Betaine aldehyde + Flavin adenine dinucleotide reduced  (cytosol)
   Genes: MARHY_RS10590
Subsystem: Other function

1. DCTP deaminase, EC 3.5.4.13
   CTP + H+ + H2O → Ammonium + UTP  (cytosol)
   Genes: dcd
Subsystem: Pyrimidine metabolism

1. Palmitoyl CoA desaturase  n C160CoA   n C161CoA, EC 1.14.19.1
   H+ + Nicotinamide adenine dinucleotide phosphate - reduced + O2 + Palmitoyl-CoA (n-C16:0CoA) → 2 H2O + Hexadecenoyl-CoA (n-C16:1CoA) + Nicotinamide adenine dinucleotide phosphate  (cytosol)
   Genes: MARHY_RS14350
Subsystem: Fatty Acid Metabolism

1. GTP cyclohydrolase II
   GTP + 3 H2O → Formate + 2 H+ + Diphosphate + 2 5 Diamino 6 hydroxy 4 5 phosphoribosylamino pyrimidine  (cytosol)
   Genes: ribBA or ribA
2. Diaminohydroxyphosphoribosylaminopyrimidine deaminase
   H+ + H2O + 2 5 Diamino 6 hydroxy 4 5 phosphoribosylamino pyrimidine → 5-Amino-6-(5'-phosphoribosylamino)uracil + Ammonium  (cytosol)
   Genes: ribD
Subsystem: Riboflavin metabolism

1. Formate Dehydrogenase(Ferredoxin dependent)
   CO2 + H+ + Ferredoxin (reduced form 4:2) → Formate + Ferredoxin (oxidized form 4:2)  (cytosol)
   Genes: MARHY_RS02305
Subsystem: Wood Ljungadhl Pathway

1. FMN dependent monooxygenase  taurine
   O2 + Taurine + Flavin mononucleotide reduced → FMN + H+ + H2O + Sulfite + Aminoacetaldehyde  (cytosol)
2. Sulfite reductase  NADPH2, EC 1.8.1.2
   4 H+ + 3 Nicotinamide adenine dinucleotide phosphate - reduced + Sulfite → 3 H2O + Hydrogen sulfide + 3 Nicotinamide adenine dinucleotide phosphate  (cytosol)
   Genes: MARHY_RS16630
Subsystem: Phosphate and sulfur

1. Ferredoxin---NADP+ reductase, EC 1.18.1.2
   H+ + Nicotinamide adenine dinucleotide phosphate + 2 Reduced ferredoxin ⇌ Nicotinamide adenine dinucleotide phosphate - reduced + 2 Oxidized ferredoxin  (cytosol)
Subsystem: Photosynthesis

1. Glycerol-3-phosphate dehydrogenase (FAD), EC 1.1.99.5
   Flavin adenine dinucleotide oxidized + Glycerol 3-phosphate → Dihydroxyacetone phosphate + Flavin adenine dinucleotide reduced  (cytosol)
   Genes: glpD or MARHY_RS09710
2. 3-oxoacid CoA-transferase (Succinyl-CoA: acetoacetate), EC 2.8.3.5
   Acetoacetate + Succinyl-CoA → Acetoacetyl-CoA + Succinate  (cytosol)
   Genes: MARHY_RS04425
Subsystem: Central Metabolism

1. GGLUCT2
   5 L Glutamyl L alanine → L-Alanine + 5-Oxoproline  (cytosol)
Subsystem: Membrane Metabolism

1. Beta-glucuronidase (tryptophanyl)
   H2O + Tryptophanyl-beta-D-glucuronide → D-Glucuronate + H+ + L-Tryptophan  (cytosol)
2. Glucuronosyltransferase (tryptophanyl)
   L-Tryptophan + UDP-D-glucuronate ⇌ UDP + Tryptophanyl-beta-D-glucuronide  (cytosol)
Subsystem: Galactose metabolism

1. Glyoxalase I; Ni-dependent, EC 4.4.1.5
   (R)-S-Lactoylglutathione ⇌ Reduced glutathione + Methylglyoxal  (cytosol)
   Genes: MARHY_RS11850
2. Phosphoribulokinase, EC 2.7.1.19
   ATP + D-Ribulose 5-phosphate → ADP + H+ + D-Ribulose 1,5-bisphosphate  (cytosol)
   Genes: MARHY_RS14600
Subsystem: Calvin cycle/Pentose phosphate pathway

1. Glutathione peridoxase, EC 1.11.1.9
   2 Reduced glutathione + Hydrogen peroxide → Oxidized glutathione + 2 H2O  (cytosol)
   Genes: MARHY_RS07355 or MARHY_RS01545
2. 5-Oxoproline amidohydrolase (ATP-hydrolysing) (ir), EC 3.5.2.9
   ATP + 2 H2O + 5-Oxoproline → ADP + L-Glutamate + H+ + Phosphate  (cytosol)
Subsystem: Glutathione metabolism

1. HCO3 equilibration reaction, EC 4.2.1.1
   CO2 + H2O ⇌ H+ + Bicarbonate  (cytosol)
   Genes: can (can also be spontaneous)
Subsystem: Butanoate metabolism

1. Hydroxymethylglutaryl-CoA lyase, EC 4.1.3.4
   Hydroxymethylglutaryl CoA → Acetoacetate + Acetyl-CoA  (cytosol)
   Genes: MARHY_RS05535
Subsystem: Terpenoid backbone biosynthesis

1. Potassium transport out via proton antiport
   Potassium [cytosol] + H+ [extracellular space] → H+ [cytosol] + Potassium [extracellular space]
   Genes: MARHY_RS13110 or MARHY_RS13125 or MARHY_RS13090 or MARHY_RS13130 or MARHY_RS13135 or mnhG
Subsystem: Channel-type facilitator

1. 5-Methylcytosine aminohydrolase, EC 3.5.4.1
   H+ + H2O + 5-Methylcytosine ⇌ Ammonium + Thymine  (cytosol)
   Genes: tadA
Subsystem: Nucleotide Metabolism

1. 2C-methyl-D-erythritol 2,4 cyclodiphosphate dehydratase
   2-C-methyl-D-erythritol 2,4-cyclodiphosphate + H+ → 1-hydroxy-2-methyl-2-(E)-butenyl 4-diphosphate + H2O  (cytosol)
   Genes: ispG
Subsystem: Polyprenyl Metabolism

1. Myo Inositol 1 phosphate synthase, EC 5.5.1.4
   D-Glucose 6-phosphate → 1D-myo-Inositol 1-phosphate  (cytosol)
Subsystem: Inositol phosphate metabolism

1. MOTS
   Maltoheptaose → Maltooligosyltrehalose  (cytosol)
2. MOTH
   H2O + Maltooligosyltrehalose → Maltopentaose + Trehalose  (cytosol)
Subsystem: Sugar Metabolism

1. Ammomnium proton dissociation
   H+ + Ammonia ⇌ Ammonium  (cytosol)
   Genes: none (spontaneous)
Subsystem: Other

1. Nucleoside-triphosphatase (ATP), EC 3.6.4.9
   ATP + H2O → ADP + H+ + Phosphate  (cytosol)
   Genes: dnaK or rsgA or WP_041655621.1
2. ATP maintenance requirement, EC 3.6.1.15, 3.6.1.3, 3.6.1.5
   ATP + H2O → ADP + H+ + Phosphate  (cytosol)
   Genes: none (spontaneous)
Subsystem: Biomass and maintenance functions

1. Phenylacetic acid transport via outer membrane porin
   Phenylacetic acid [extracellular space] ⇌ Phenylacetic acid [periplasm]
   Genes: MARHY_RS06650 or MARHY_RS16085
Subsystem: Aromatic Acid Breakdown

1. Pyruvate dehydrogenase (lipoamide), EC 1.2.4.1
   H+ + Pyruvate + Lipoamide → CO2 + S-Acetyldihydrolipoamide  (cytosol)
   Genes: aceE
2. Pyruvate dehydrogenase (dihydrolipoamide) reversible, EC 2.3.1.12
   Coenzyme A + S-Acetyldihydrolipoamide ⇌ Acetyl-CoA + Dihydrolipoamide  (cytosol)
   Genes: aceF
Subsystem: Gluconeogenesis

1. Polyphosphate kinase
   ATP + Diphosphate → ADP + Inorganic triphosphate  (cytosol)
   Genes: ppk1 or MARHY_RS16985
2. Polyphosphate kinase
   ATP + Phosphate → ADP + Diphosphate  (cytosol)
   Genes: MARHY_RS16985
Subsystem: Respiration

1. Raffinose hydrolase, EC 3.2.1.26
   H2O + Raffinose → D-Fructose + Melibiose  (periplasm)
Subsystem: Alternate Carbon source

1. Ribulose-bisphosphate carboxylase, EC 4.1.1.39
   O2 + D-Ribulose 1,5-bisphosphate → 2-Phosphoglycolate + 3-Phospho-D-glycerate + 2 H+  (cytosol)
Subsystem: Carbon fixation

1. Sucrose phosphate synthase, EC 2.4.1.14
   D-Fructose 6-phosphate + UDPglucose → H+ + Sucrose 6-phosphate + UDP  (cytosol)
   Genes: MARHY_RS03205
Subsystem: Glycogen and sucrose metabolism

1. Succinyl-coA reductase (NADPH), EC 1.2.1.76
   H+ + Nicotinamide adenine dinucleotide phosphate - reduced + Succinyl-CoA ⇌ Coenzyme A + Nicotinamide adenine dinucleotide phosphate + Succinic semialdehyde  (cytosol)
   Genes: MARHY_RS16920
Subsystem: Oxidoreduction of electron transfer metabolites

1. Succinate transport via ABC system
   ATP [cytosol] + H2O [cytosol] + Succinate [extracellular space] → ADP [cytosol] + H+ [cytosol] + Phosphate [cytosol] + Succinate [cytosol]
   Genes: dctP
Subsystem: SUCC transport

1. DTDP-4-dehydrorhamnose reductase, EC 1.1.1.133
   DTDP-L-rhamnose + Nicotinamide adenine dinucleotide phosphate ⇌ DTDP-4-dehydro-6-deoxy-L-mannose + H+ + Nicotinamide adenine dinucleotide phosphate - reduced  (cytosol)
   Genes: MARHY_RS04125
Subsystem: Lipopolysaccharide biosynthesis

1. Hydrogen peroxide reductase (thioredoxin), EC 1.11.1.16
   Hydrogen peroxide + Reduced thioredoxin → 2 H2O + Oxidized thioredoxin  (cytosol)
   Genes: (ahpC and MARHY_RS09365) or (trxA and MARHY_RS07695) or (MARHY_RS07695 and trxA)
Subsystem: Cofactor and Prosthetic Group Metabolism

1. Tryptophan transaminase, EC 2.6.1.27
   2-Oxoglutarate + L-Tryptophan ⇌ L-Glutamate + Indolepyruvate  (cytosol)
   Genes: MARHY_RS04850 or MARHY_RS05705 or MARHY_RS09505
Subsystem: Tryptophan metabolism

1. Urease, EC 3.5.1.5
   2 H+ + H2O + Urea → CO2 + 2 Ammonium  (cytosol)
   Genes: ureC and MARHY_RS13980 and ureA
Subsystem: UREA CYCLE

1. Urea transport via ABC system (periplasm)
   ATP [cytosol] + H2O [cytosol] + Urea [periplasm] → ADP [cytosol] + H+ [cytosol] + Phosphate [cytosol] + Urea [cytosol]
   Genes: urtE and urtD and urtB and urtC and urtA
Subsystem: Transport, ABC system